L-cysteine biosynthesis in Enterococcus canis

Class: Amino-acid biosynthesis. Proteins placed by automatic annotation (unreviewed entries).

Sub-pathway: L-cysteine from L-serine
Step 1 of 2: serine O-acetyltransferase (EC 2.3.1.30). Genes: RU97_GL002155 (A0A1L8REG9)
  L-serine + acetyl-CoA = O-acetyl-L-serine + CoA [RHEA:24560]
Step 2 of 2: cysteine synthase (EC 2.5.1.47). Genes: RU97_GL000884 (A0A1L8RHV7)
  O-acetyl-L-serine + hydrogen sulfide = L-cysteine + acetate [RHEA:14829]
